2-deoxy-D-ribose 1-phosphate degradation in Sporisorium graminicola

Class: Carbohydrate degradation. Proteins placed by automatic annotation (unreviewed entries).

Sub-pathway: D-glyceraldehyde 3-phosphate and acetaldehyde from 2-deoxy-alpha-D-ribose 1-phosphate
Step 2 of 2: deoxyribose-phosphate aldolase (EC 4.1.2.4). Genes: EX895_006004 (A0A4U7KLH6)
  2-deoxy-D-ribose 5-phosphate = D-glyceraldehyde 3-phosphate + acetaldehyde [RHEA:12821]
